Wybutosine-tRNA(Phe) biosynthesis in Trichoderma reesei QM6a

Class: tRNA modification. Proteins placed by automatic annotation (unreviewed entries).

Member: tRNA 4-demethylwyosine synthase (AdoMet-dependent) (EC 4.1.3.44). Genes: TRIREDRAFT_120172 (G0R9T7)
  N(1)-methylguanosine(37) in tRNA(Phe) + pyruvate + S-adenosyl-L-methionine = 4-demethylwyosine(37) in tRNA(Phe) + 5'-deoxyadenosine + L-methionine + CO2 + H2O [RHEA:36347]
Member: tRNA(Phe) (4-demethylwyosine(37)-C(7)) aminocarboxypropyltransferase (EC 2.5.1.114). Genes: TRIREDRAFT_62780 (G0RL21)
  4-demethylwyosine(37) in tRNA(Phe) + S-adenosyl-L-methionine = 4-demethyl-7-[(3S)-3-amino-3-carboxypropyl]wyosine(37) in tRNA(Phe) + S-methyl-5'-thioadenosine + H(+) [RHEA:36355]
Member: tRNA(Phe) {7-[3-amino-3-(methoxycarbonyl)propyl]wyosine(37)-N}-methoxycarbonyltransferase (EC 2.3.1.231); tRNA(Phe) [7-(3-amino-3-carboxypropyl)wyosine(37)-O]-methyltransferase (EC 2.1.1.290). Genes: TRIREDRAFT_80813 (G0RS91)
  7-[(3S)-(3-amino-3-methoxycarbonyl)propyl]wyosine(37) in tRNA(Phe) + S-adenosyl-L-methionine + CO2 = wybutosine(37) in tRNA(Phe) + S-adenosyl-L-homocysteine + 2 H(+) [RHEA:37119]
  7-[(3S)-3-amino-3-carboxypropyl]wyosine(37) in tRNA(Phe) + S-adenosyl-L-methionine = 7-[(3S)-(3-amino-3-methoxycarbonyl)propyl]wyosine(37) in tRNA(Phe) + S-adenosyl-L-homocysteine [RHEA:36903]
